Organism: Vanilla planifolia
Source: MapMan bin assignment (PLAZA 5.0)

Genes assigned to this bin (2):
- HPP92_011358
- HPP92_011359

MapMan bin: Protein homeostasis > proteolysis > serine-type peptidase activities > S8-class protease (subtilisin) families > protease (SBT6.2)
Identifier: 19.4.2.1.7
Parent bin: Protein homeostasis > proteolysis > serine-type peptidase activities > S8-class protease (subtilisin) families
